A KEGG organism pathway
Organism: Gossypium hirsutum (upland cotton) (Eukaryotes > Plants > Eudicots > Mallow family)
Derived from the reference map by orthology, which does not show that the pathway is active here.

[Reactions]
Dopamine => 3,4-Dihydroxyphenylacetaldehyde. Dopamine + H2O + Oxygen <=> 3,4-Dihydroxyphenylacetaldehyde + Ammonia + Hydrogen peroxide (R04300, EC 1.4.3.21). Catalysed by primary-amine oxidase: 107886210, 107895118, 107922409, 107927763, 107928452, 107928693, 107931297, 107946240, 107949638, 107963669, 121214757.
L-Tyrosine => 3,4-Dihydroxy-L-phenylalanine. Oxygen + 2 L-Tyrosine <=> 2 3,4-Dihydroxy-L-phenylalanine (R00031, EC 1.10.3.1). Catalysed by polyphenol oxidase: 107886301, 107888998, 107891789, 107901674, 107901676, 107908785, 107923401, 107927826, 107940403, 107941595, 107945032, 107955348, 107960202, 121230900.
3,4-Dihydroxy-L-phenylalanine => Dopamine. 3,4-Dihydroxy-L-phenylalanine <=> Dopamine + CO2 (R02080, EC 4.1.1.28). Catalysed by aromatic-L-amino-acid/L-tryptophan decarboxylase: 107895446, 107922385, 107928801, 107934214, 107952740, 107953442, 121203656, 121232334.
L-Tyrosine => 3-(4-Hydroxyphenyl)pyruvate. L-Tyrosine + 2-Oxoglutarate <=> 3-(4-Hydroxyphenyl)pyruvate + L-Glutamate (R00734, EC 2.6.1.1, 2.6.1.5). Catalysed by aspartate aminotransferase, chloroplastic: 107901617, 107906851, 107962919; tyrosine aminotransferase: 107886791, 107886792, 107894135, 107895254, 107909272, 107918502, 107920617; aspartate aminotransferase, cytoplasmic: 107900511, 107900512, 107901245, 107953834, 107953835, 121218468; aspartate aminotransferase, mitochondrial: 107888512, 107896758, 107915381, 107931350; bifunctional aspartate aminotransferase and glutamate/aspartate-prephenate aminotransferase: 107913684, 107920431, 107954697.
L-Tyrosine => Tyramine. L-Tyrosine <=> Tyramine + CO2 (R00736, EC 4.1.1.28). Catalysed by aromatic-L-amino-acid/L-tryptophan decarboxylase: 107895446, 107922385, 107928801, 107934214, 107952740, 107953442, 121203656, 121232334.

The pathway described above: Isoquinoline alkaloid biosynthesis - Gossypium hirsutum (upland cotton)
KEGG pathway ghi00950
Class: Metabolism > Biosynthesis of other secondary metabolites
